beta-Lactam resistance - Oceaniferula spumae
KEGG pathway osu01501
Organism: Oceaniferula spumae (Prokaryotes > Bacteria > Verrucomicrobiota > Oceaniferula)
Genes are placed on KEGG's reference pathway by orthology. The organism may not use every step.
Class: Human Diseases > Drug resistance: antimicrobial

The beta-lactam antibiotics are the most widely used group of antibiotics, which exert their effect by interfering with the structural crosslinking of peptidoglycans in bacterial cell walls. Over the past decades, a rapid increase in the number of beta-lactam-resistant clinical isolates is observed. Bacterial resistance to beta-lactam antibiotics can be achieved by any of the following strategies: producing inactivating enzymes called beta-lactamases, altering the beta-lactam targets of penicillin-binding proteins (PBPs), reducing transport of beta-lactams into the periplasmic space via changes in porins, and using the mechanisms for exclusion of beta-lactams by way of efflux pumps. Resistance may result from intrinsic properties of organisms, through gene mutations, and through plasmid- and transposon-specified genes.

Interactions and regulation (reference wiring, genes placed by orthology):
  Key: -> activation, -| inhibition, => induced expression, =| repressed expression, --- binding, -+- dissociation, ..> indirect effect, -/- lost interaction, ... state change.
  beta-Lactam antibiotics -| mrdA/NT6N_11050 [mrdA]; ftsI; the complex of NT6N_06970 [acrB]/NT6N_38880 [acrB] + NT6N_06980 [acrA] + ibeB group (ibeB, oprN, cusC, NT6N_00520 [oprM], NT6N_01930 [oprM], NT6N_06620 [oprM])
  beta-Lactam antibiotics -> NT6N_10320 [oppA] group (NT6N_10320 [oppA], NT6N_10330 [oppB], NT6N_10340 [oppC], NT6N_07590 [oppD]) (indirect effect)
  beta-Lactam antibiotics -> NT6N_12230 [blaR1]
  NT6N_12230 [blaR1] -| NT6N_12240 [blaI]
  NT6N_10320 [oppA] group -> NT6N_05540 [nagZ] (indirect effect)
  NT6N_05540 [nagZ] -| NT6N_12240 [blaI] (indirect effect)

Genes:
  NT6N_05540: glycoside hydrolase family 3 [K01207; EC 3.2.1.52]
  NT6N_10320: oligopeptide ABC transporter substrate-binding protein OppA [K15580]
  NT6N_10330: ABC transporter [K15581]
  NT6N_10340: peptide ABC transporter permease [K15582]
  NT6N_07590: peptide ABC transporter ATP-binding protein [K15583]
  NT6N_12230: hypothetical protein [K02172]
  NT6N_12240: hypothetical protein [K02171]
  NT6N_06980: RND efflux membrane fusion protein [K03585]
  NT6N_06970: acriflavin resistance protein [K18138]
  NT6N_38880: acriflavine resistance protein B [K18138]
  NT6N_00520: RND transporter [K18139]
  NT6N_01930: outer membrane efflux protein [K18139]
  NT6N_06620: RND transporter [K18139]
  ibeB (NT6N_06990): (GenBank) multidrug transporter [K18139]
  oprN (NT6N_15720): (GenBank) transporter [K18139]
  cusC (NT6N_33370): (GenBank) adeC/adeK/oprM family multidrug efflux complex outer membrane factor [K18139]
  NT6N_11050: penicillin-binding protein 2 [K05515; EC 3.4.16.4]
  mrdA (NT6N_34370): (GenBank) penicillin-binding protein 2 [K05515; EC 3.4.16.4]
  ftsI (NT6N_34590): (GenBank) penicillin-binding protein [K03587; EC 3.4.16.4]
